Polypeptide chain elongation in Nocardia veterana

Class: Protein biosynthesis. Proteins placed by automatic annotation (unreviewed entries).

Other members. Genes: efp (HGA07_15085, A0A7X6LYG9)
